# Peptidoglycan biosynthesis - Acinetobacter bouvetii
KEGG pathway abou00550
Organism: Acinetobacter bouvetii (Prokaryotes > Bacteria > other Gammaproteobacteria > Acinetobacter)
The steps and any description are KEGG's general ones. This genome's genes are matched to them by orthology.
Class: Metabolism > Glycan biosynthesis and metabolism

Reactions
UDP-N-acetyl-alpha-D-glucosamine => UDP-N-acetyl-3-(1-carboxyvinyl)-D-glucosamine. Phosphoenolpyruvate + UDP-N-acetyl-alpha-D-glucosamine <=> UDP-N-acetyl-3-(1-carboxyvinyl)-D-glucosamine + Orthophosphate (R00660, EC 2.5.1.7). Catalysed by UDP-N-acetylglucosamine 1-carboxyvinyltransferase: murA (ACBO_06330).
UDP-N-acetyl-3-(1-carboxyvinyl)-D-glucosamine => UDP-N-acetylmuramate. UDP-N-acetylmuramate + NAD+ <=> UDP-N-acetyl-3-(1-carboxyvinyl)-D-glucosamine + NADH + H+ (R03191, EC 1.3.1.98). Catalysed by UDP-N-acetylmuramate dehydrogenase: murB (ACBO_18870).
UDP-N-acetylmuramate => UDP-N-acetylmuramoyl-L-alanine. ATP + UDP-N-acetylmuramate + L-Alanine <=> ADP + Orthophosphate + UDP-N-acetylmuramoyl-L-alanine (R03193, EC 6.3.2.8). Catalysed by UDP-N-acetylmuramate--alanine ligase: murC (ACBO_29840).
UDP-N-acetylmuramoyl-L-alanine => UDP-N-acetylmuramoyl-L-alanyl-D-glutamate. ATP + UDP-N-acetylmuramoyl-L-alanine + D-Glutamate <=> ADP + Orthophosphate + UDP-N-acetylmuramoyl-L-alanyl-D-glutamate (R02783, EC 6.3.2.9). Catalysed by UDP-N-acetylmuramoylalanine--D-glutamate ligase: murD (ACBO_02230).
UDP-N-acetylmuramoyl-L-alanyl-gamma-D-glutamyl-L-lysine + D-Alanyl-D-alanine => UDPMurNAc(oyl-L-Ala-D-gamma-Glu-L-Lys-D-Ala-D-Ala). ATP + UDP-N-acetylmuramoyl-L-alanyl-gamma-D-glutamyl-L-lysine + D-Alanyl-D-alanine <=> ADP + Orthophosphate + UDPMurNAc(oyl-L-Ala-D-gamma-Glu-L-Lys-D-Ala-D-Ala) (R04573, EC 6.3.2.10). Catalysed by UDP-N-acetylmuramoyl-tripeptide--D-alanyl-D-alanine ligase: murF (ACBO_02800).
UDPMurNAc(oyl-L-Ala-D-gamma-Glu-L-Lys-D-Ala-D-Ala) + di-trans,poly-cis-Undecaprenyl phosphate => MurAc(oyl-L-Ala-D-gamma-Glu-L-Lys-D-Ala-D-Ala)-diphospho-undecaprenol. UDPMurNAc(oyl-L-Ala-D-gamma-Glu-L-Lys-D-Ala-D-Ala) + di-trans,poly-cis-Undecaprenyl phosphate <=> UMP + MurAc(oyl-L-Ala-D-gamma-Glu-L-Lys-D-Ala-D-Ala)-diphospho-undecaprenol (R05629, EC 2.7.8.13). Catalysed by phospho-N-acetylmuramoyl-pentapeptide-transferase: mraY (ACBO_02810).
MurAc(oyl-L-Ala-D-gamma-Glu-L-Lys-D-Ala-D-Ala)-diphospho-undecaprenol => Undecaprenyl-diphospho-N-acetylmuramoyl-(N-acetylglucosamine)-L-alanyl-gamma-D-glutamyl-L-lysyl-D-alanyl-D-alanine. MurAc(oyl-L-Ala-D-gamma-Glu-L-Lys-D-Ala-D-Ala)-diphospho-undecaprenol + UDP-N-acetyl-alpha-D-glucosamine <=> Undecaprenyl-diphospho-N-acetylmuramoyl-(N-acetylglucosamine)-L-alanyl-gamma-D-glutamyl-L-lysyl-D-alanyl-D-alanine + UDP (R05662, EC 2.4.1.227). Catalysed by UDP-N-acetylglucosamine--N-acetylmuramyl-(pentapeptide) pyrophosphoryl-undecaprenol N-acetylglucosamine transferase: murG (ACBO_29850).
UDP-N-acetylmuramoyl-L-alanyl-D-glutamate => UDP-N-acetylmuramoyl-L-alanyl-gamma-D-glutamyl-meso-2,6-diaminopimelate. ATP + UDP-N-acetylmuramoyl-L-alanyl-D-glutamate + meso-2,6-Diaminoheptanedioate <=> ADP + Orthophosphate + UDP-N-acetylmuramoyl-L-alanyl-gamma-D-glutamyl-meso-2,6-diaminopimelate (R02788, EC 6.3.2.13). Catalysed by UDP-N-acetylmuramoyl-L-alanyl-D-glutamate--2,6-diaminopimelate ligase: murE (ACBO_02790).
UDP-N-acetylmuramoyl-L-alanyl-gamma-D-glutamyl-meso-2,6-diaminopimelate + D-Alanyl-D-alanine => UDP-N-acetylmuramoyl-L-alanyl-D-glutamyl-6-carboxy-L-lysyl-D-alanyl-D-alanine. ATP + UDP-N-acetylmuramoyl-L-alanyl-gamma-D-glutamyl-meso-2,6-diaminopimelate + D-Alanyl-D-alanine <=> ADP + Orthophosphate + UDP-N-acetylmuramoyl-L-alanyl-D-glutamyl-6-carboxy-L-lysyl-D-alanyl-D-alanine (R04617, EC 6.3.2.10). Catalysed by UDP-N-acetylmuramoyl-tripeptide--D-alanyl-D-alanine ligase: murF.
UDP-N-acetylmuramoyl-L-alanyl-D-glutamyl-6-carboxy-L-lysyl-D-alanyl-D-alanine + di-trans,poly-cis-Undecaprenyl phosphate => Undecaprenyl-diphospho-N-acetylmuramoyl-L-alanyl-D-glutamyl-meso-2,6-diaminopimeloyl-D-alanyl-D-alanine. UDP-N-acetylmuramoyl-L-alanyl-D-glutamyl-6-carboxy-L-lysyl-D-alanyl-D-alanine + di-trans,poly-cis-Undecaprenyl phosphate <=> UMP + Undecaprenyl-diphospho-N-acetylmuramoyl-L-alanyl-D-glutamyl-meso-2,6-diaminopimeloyl-D-alanyl-D-alanine (R05630, EC 2.7.8.13). Catalysed by phospho-N-acetylmuramoyl-pentapeptide-transferase: mraY.
Undecaprenyl-diphospho-N-acetylmuramoyl-L-alanyl-D-glutamyl-meso-2,6-diaminopimeloyl-D-alanyl-D-alanine => Undecaprenyl-diphospho-N-acetylmuramoyl-(N-acetylglucosamine)-L-alanyl-D-glutamyl-meso-2,6-diaminopimeloyl-D-alanyl-D-alanine. Undecaprenyl-diphospho-N-acetylmuramoyl-L-alanyl-D-glutamyl-meso-2,6-diaminopimeloyl-D-alanyl-D-alanine + UDP-N-acetyl-alpha-D-glucosamine <=> Undecaprenyl-diphospho-N-acetylmuramoyl-(N-acetylglucosamine)-L-alanyl-D-glutamyl-meso-2,6-diaminopimeloyl-D-alanyl-D-alanine + UDP (R05032, EC 2.4.1.227). Catalysed by UDP-N-acetylglucosamine--N-acetylmuramyl-(pentapeptide) pyrophosphoryl-undecaprenol N-acetylglucosamine transferase: murG.
UDP-N-acetyl-3-(1-carboxyvinyl)-D-glucosamine => UDP-N-acetylmuramate. UDP-N-acetylmuramate + NADP+ <=> UDP-N-acetyl-3-(1-carboxyvinyl)-D-glucosamine + NADPH + H+ (R03192, EC 1.3.1.98). Catalysed by UDP-N-acetylmuramate dehydrogenase: murB.
D-Alanine <=> D-Alanyl-D-alanine. ATP + 2 D-Alanine <=> ADP + Orthophosphate + D-Alanyl-D-alanine (R01150, EC 6.3.2.4). Catalysed by D-alanine-D-alanine ligase: ddlB (ACBO_29830).
trans,trans-Farnesyl diphosphate => di-trans,poly-cis-Undecaprenyl diphosphate. trans,trans-Farnesyl diphosphate + 8 Isopentenyl diphosphate <=> di-trans,poly-cis-Undecaprenyl diphosphate + 8 Diphosphate (R06447, EC 2.5.1.31). Catalysed by undecaprenyl diphosphate synthase: ispU (ACBO_13750).
di-trans,poly-cis-Undecaprenyl diphosphate => di-trans,poly-cis-Undecaprenyl phosphate. di-trans,poly-cis-Undecaprenyl diphosphate + H2O <=> di-trans,poly-cis-Undecaprenyl phosphate + Orthophosphate (R05627, EC 3.6.1.27). Catalysed by undecaprenyl-diphosphatase: uppP2 (ACBO_06480), uppP3 (ACBO_10160); undecaprenyl-diphosphatase: ybjG (ACBO_20140), pgpB_2 (ACBO_26230).

Other genes on the map
mtgA (ACBO_23360): monofunctional biosynthetic peptidoglycan transglycosylase [K03814; EC 2.4.99.28]
ponA (ACBO_02830): penicillin-binding protein 1A [K05366; EC 2.4.99.28, 3.4.16.4]
mrcB (ACBO_10760): penicillin-binding protein 1B [K05365; EC 2.4.99.28, 3.4.16.4]
pbpA (ACBO_22550): penicillin-binding protein 2 [K05515; EC 3.4.16.4]
ftsI (ACBO_02780): peptide ABC transporter permease [K03587; EC 3.4.16.4]
dacD (ACBO_11140): D-alanyl-D-alanine carboxypeptidase [K07258; EC 3.4.16.4]
dacC (ACBO_19910): D-alanyl-D-alanine carboxypeptidase [K07258; EC 3.4.16.4]
